One subsystem of EMBL GEMs Pacificibacter marinus DSM 25228, a genome-scale metabolic model of Pacificibacter marinus DSM 25228: 3 reactions and 5 genes.
The model file names no subsystems; reactions are grouped by the subsystem or pathway that their identifiers have in BiGG, VMH, KEGG or MetaCyc, so a group may be only a fragment of its pathway.

reaction | equation | compartment | EC | gene rule | PMID
Alcohol dehydrogenase  glycerol  NADP | D-Glyceraldehyde + H+ + NADPH => Glycerol + NADP+ | cytosol | 1.1.1.72 | WP_085849403.1 | -
Dihydroxyacetone kinase | ATP + Dihydroxyacetone => ADP + Dihydroxyacetone phosphate + H+ | cytosol | 2.7.1.29 | WP_085850083.1 or WP_085850509.1 | -
D-Glyceraldehyde dehydrogenase | D-Glyceraldehyde + H2O + NAD+ => (R)-Glycerate + 2 H+ + NADH | cytosol | 1.2.1.3 | WP_085850006.1 or WP_085850438.1 | -

Genes: WP_085849403.1, WP_085850083.1, WP_085850509.1, WP_085850006.1, WP_085850438.1

Subsystem: Glycerolipid metabolism